Protein neddylation in Phellinidium pouzarii

Class: Protein modification. Proteins placed by automatic annotation (unreviewed entries).

Other members. Genes: EW145_g4594 (A0A4S4L343), EW145_g1079 (A0A4S4LFT2)
